Organism: Leptospira kemamanensis. Proteins placed by automatic annotation (unreviewed entries).

Member: ethanolamine ammonia-lyase (EC 4.3.1.7). Genes: eutC (EHQ59_04585, A0A4R9JRX4), eutB (EHQ59_04590, A0A4V3JQH2)
  ethanolamine = acetaldehyde + NH4(+) [RHEA:15313]

Pathway: ethanolamine degradation (amine and polyamine degradation) in Leptospira kemamanensis.
